Lysine biosynthesis in Metabacillus sediminilitoris DSL-17

Genome GCF_009720625.1 (Bacilli); 9 of 12 orthologous groups present.

- MetL1, Aspartate kinase (COG0527; EC 2.7.2.4): GMB29_RS02175 (WP_136355839.1, 453 aa), GMB29_RS17140 (WP_136351192.1, 405 aa), GMB29_RS20635 (WP_136351974.1, 409 aa)
  L-aspartate + ATP = 4-phospho-L-aspartate + ADP
- Asd, Aspartate-semialdehyde dehydrogenase (COG0136; EC 1.2.1.11): GMB29_RS17145 (WP_136351193.1, 347 aa)
  L-aspartate 4-semialdehyde + phosphate + NADP(+) = 4-phospho-L-aspartate + NADPH + H(+)
- DapA, 4-hydroxy-tetrahydrodipicolinate synthase (COG0329; EC 4.3.3.7): GMB29_RS03340 (WP_136353397.1, 310 aa), GMB29_RS05735 (WP_136354906.1, 309 aa), GMB29_RS12330 (WP_136353958.1, 299 aa), GMB29_RS12650 (WP_136354065.1, 295 aa), GMB29_RS13550 (WP_136354397.1, 303 aa), GMB29_RS17135 (WP_136351191.1, 291 aa)
  L-aspartate 4-semialdehyde + pyruvate = (2S,4S)-4-hydroxy-2,3,4,5-tetrahydrodipicolinate + H2O + H(+)
- DapB, 4-hydroxy-tetrahydrodipicolinate reductase (COG0289; EC 1.17.1.8): GMB29_RS16450 (WP_136351063.1, 265 aa)
  (1) (S)-2,3,4,5-tetrahydrodipicolinate + NAD(+) + H2O = (2S,4S)-4-hydroxy-2,3,4,5-tetrahydrodipicolinate + NADH + H(+). (2) (S)-2,3,4,5-tetrahydrodipicolinate + NADP(+) + H2O = (2S,4S)-4-hydroxy-2,3,4,5-tetrahydrodipicolinate + NADPH + H(+)
- DapD, Tetrahydrodipicolinate N-succinyltransferase (COG2171; EC 2.3.1.117): GMB29_RS18545 (WP_136352808.1, 236 aa)
  (S)-2,3,4,5-tetrahydrodipicolinate + succinyl-CoA + H2O = (S)-2-succinylamino-6-oxoheptanedioate + CoA
- AbgB, N-acetyldiaminopimelate deacetylase (COG1473; EC 3.5.1.47): GMB29_RS01985 (WP_136355771.1, 371 aa), GMB29_RS04245 (WP_136353714.1, 401 aa), GMB29_RS06025 (WP_136355296.1, 395 aa), GMB29_RS07310 (WP_136357591.1, 365 aa), GMB29_RS10035 (WP_136357485.1, 398 aa), GMB29_RS12555 (WP_227551680.1, 394 aa), GMB29_RS14135 (WP_136354595.1, 398 aa), GMB29_RS18540 (WP_136352806.1, 377 aa), GMB29_RS22065 (WP_136357366.1, 415 aa), GMB29_RS22115 (WP_136357385.1, 460 aa)
  N-acetyl-(2S,6S)-2,6-diaminopimelate + H2O = (2S,6S)-2,6-diaminopimelate + acetate
- DapF, Diaminopimelate epimerase (COG0253; EC 5.1.1.7): GMB29_RS22980 (WP_136352593.1, 286 aa)
  (2S,6S)-2,6-diaminopimelate = meso-2,6-diaminopimelate
- LysA, Diaminopimelate decarboxylase (COG0019; EC 4.1.1.20): GMB29_RS11065 (WP_319941500.1, 428 aa), GMB29_RS18640 (WP_136352840.1, 440 aa)
  meso-2,6-diaminopimelate + H(+) = L-lysine + CO2
- ARO8, 2-aminoadipate aminotransferase (COG1167; EC 2.6.1.39): GMB29_RS08655 (WP_136351680.1, 482 aa), GMB29_RS10475 (WP_136358272.1, 462 aa), GMB29_RS10505 (WP_136358263.1, 400 aa), GMB29_RS12230 (WP_136353928.1, 458 aa), GMB29_RS22025 (WP_136357352.1, 395 aa)
  L-2-aminoadipate + 2-oxoglutarate = 2-oxoadipate + L-glutamate
Not found in this genome: LysX (COG0189), Lys2b (COG3320), Saccharopine reductase (COG1748)
